Organism: Pontixanthobacter gangjinensis. Proteins placed by automatic annotation (unreviewed entries).

Member: molybdopterin synthase (EC 2.8.1.12). Genes: GRI36_11145 (A0A6I4SNV0)
  2 [molybdopterin-synthase sulfur-carrier protein]-C-terminal-Gly-aminoethanethioate + cyclic pyranopterin phosphate + H2O = molybdopterin + 2 [molybdopterin-synthase sulfur-carrier protein]-C-terminal Gly-Gly + 2 H(+) [RHEA:26333]
Member: molybdopterin molybdotransferase (EC 2.10.1.1). Genes: GRI36_08500 (A0A6I4SMH6)
  adenylyl-molybdopterin + molybdate = Mo-molybdopterin + AMP + H(+) [RHEA:35047]
Member: GTP 3',8-cyclase (EC 4.1.99.22). Genes: moaA (GRI36_11155, A0A6I4SNP8)
  GTP + AH2 + S-adenosyl-L-methionine = (8S)-3',8-cyclo-7,8-dihydroguanosine 5'-triphosphate + 5'-deoxyadenosine + L-methionine + A + H(+) [RHEA:49576]
Member: cyclic pyranopterin monophosphate synthase (EC 4.6.1.17). Genes: moaC (GRI36_08505, A0A6I4SML6)
  (8S)-3',8-cyclo-7,8-dihydroguanosine 5'-triphosphate = cyclic pyranopterin phosphate + diphosphate [RHEA:49580]
Other members. Genes: moaB (GRI36_08125, A0A6I4SNA4)

Pathway: molybdopterin biosynthesis (cofactor biosynthesis) in Pontixanthobacter gangjinensis.
